A KEGG organism pathway
Organism: Infirmifilum uzonense (Prokaryotes > Archaea > Thermoproteota > Infirmifilum)
Projected from a reference pathway through KEGG orthologs, so not all of it need apply to this organism.

## Reactions
- D-Glucose 1-phosphate => dTDP-glucose. dTTP + D-Glucose 1-phosphate <=> Diphosphate + dTDP-glucose (R02328, EC 2.7.7.24). Catalysed by glucose-1-phosphate thymidylyltransferase: MA03_01050.
- UDP-2-acetamido-3-amino-2,3-dideoxy-alpha-D-glucuronate => UDP-2,3-diacetamido-2,3-dideoxy-alpha-D-glucuronate. Acetyl-CoA + UDP-2-acetamido-3-amino-2,3-dideoxy-alpha-D-glucuronate <=> CoA + UDP-2,3-diacetamido-2,3-dideoxy-alpha-D-glucuronate (R10100, EC 2.3.1.201). Catalysed by UDP-2-acetamido-3-amino-2,3-dideoxy-glucuronate N-acetyltransferase: MA03_05470.
- D-Mannose 1-phosphate <=> GDP-mannose. GTP + D-Mannose 1-phosphate <=> Diphosphate + GDP-mannose (R00885, EC 2.7.7.13). Catalysed by mannose-1-phosphate guanylyltransferase: MA03_00910.
- D-Glucose 1-phosphate <=> UDP-glucose. UTP + D-Glucose 1-phosphate <=> Diphosphate + UDP-glucose (R00289, EC 2.7.7.9). Catalysed by UTP--glucose-1-phosphate uridylyltransferase: MA03_01480.

This pathway is O-Antigen nucleotide sugar biosynthesis - Infirmifilum uzonense.
KEGG pathway thf00541
Class: Metabolism > Glycan biosynthesis and metabolism
